# Homologous recombination - Pseudomonas lalucatii
KEGG pathway plau03440
Organism: Pseudomonas lalucatii (Prokaryotes > Bacteria > other Gammaproteobacteria > Pseudomonas)
Derived from the reference map by orthology, which does not show that the pathway is active here.
Only part of this genome's gene assignments is listed here.
Class: Genetic Information Processing > Replication and repair

Genes:
- ruvC (I0D68_16650): (GenBank) crossover junction endodeoxyribonuclease RuvC [K01159; EC 3.1.21.10]
- I0D68_11800: DNA primase [K02316; EC 2.7.7.101]
- I0D68_14770: DNA polymerase III subunit chi [K02339; EC 2.7.7.7]
- I0D68_12695: DNA polymerase III subunit delta [K02340; EC 2.7.7.7]
- I0D68_05585: DNA polymerase III subunit epsilon [K02342; EC 2.7.7.7]
- I0D68_09335: 3'-5' exonuclease [K02342; EC 2.7.7.7]
- I0D68_11525: 3'-5' exonuclease [K02342; EC 2.7.7.7]
- I0D68_12870: 3'-5' exonuclease [K02342; EC 2.7.7.7]
- dnaQ (I0D68_19365): (GenBank) DNA polymerase III subunit epsilon [K02342; EC 2.7.7.7]
- I0D68_12890: DNA topoisomerase III [K03169; EC 5.6.2.1]
- sbcD (I0D68_14680): DNA repair protein SbcD/Mre11 [K03547]
- recX (I0D68_16040): regulatory protein [K03565]
- recD (I0D68_10755): (GenBank) exodeoxyribonuclease V subunit alpha [K03581; EC 3.1.11.5]
- recG (I0D68_08680): (GenBank) ATP-dependent DNA helicase RecG [K03655; EC 5.6.2.4]
